Regulon: LOC107420009 targets
Species: Ziziphus jujuba
Database: PlantRegMap
Product: probable WRKY transcription factor 7
Method: promoter motif matches that lie in conserved elements or pass the FunTFBS conservation filter

Targets with a functional binding site (FunTFBS) (18):
LOC107405028, LOC107415231, LOC107417013, LOC107417652, LOC107418190, LOC107418631, LOC107418778, LOC107419444, LOC107419876, LOC107421395, LOC107427663, LOC107428837, LOC107429292, LOC107429863, LOC107430173, LOC107432098, LOC107433623, LOC107435026

Targets with a motif in a conserved element (72):
LOC107425122, LOC107418903, LOC107421669, LOC107419461, LOC107426206, LOC107432941, LOC107430032, LOC107415347, LOC107415852, LOC107430610, LOC107424487, LOC107432292, LOC107430443, LOC107424433, LOC107432777, LOC107405125, LOC107423809, LOC107429468, LOC107419217, LOC107412533, LOC107411160, LOC107418529, LOC107405515, LOC107435267, LOC107417055,
LOC107419324, LOC107424989, LOC107417717, LOC107426129, LOC107427919, LOC107428947, LOC107432485, LOC107403941, LOC107418131, LOC107431411, LOC107418994, LOC107415954, LOC107435680, LOC107434743, LOC107420853, LOC107422093, LOC107415611, LOC107430182, LOC107405410, LOC107426114, LOC107406693, LOC107418747, LOC107406825, LOC107410256, LOC107403899,
LOC107430240, LOC107403926, LOC107422100, LOC107406038, LOC107433345, LOC107403349, LOC107404098, LOC107414487, LOC107427284, LOC107415796, LOC107430171, LOC107411109, LOC107404484, LOC107425064, LOC107415913, LOC107414228, LOC107404248, LOC107423923, LOC107403585, LOC107430655, LOC107417910, LOC107418916
